Glycine cleavage in Methanosarcina acetivorans C2A

Genome GCF_000007345.1 (Euryarchaeota); 1 of 5 orthologous groups present.

- Lpd, Dihydrolipoyl dehydrogenase (COG1249; EC 1.8.1.4): MA_RS05330 (WP_011021054.1, 446 aa), MA_RS08565 (WP_011021657.1, 476 aa), MA_RS20935 (WP_011023908.1, 450 aa)
  N(6)-[(R)-dihydrolipoyl]-L-lysyl-[protein] + NAD(+) = N(6)-[(R)-lipoyl]-L-lysyl-[protein] + NADH + H(+)
Not found in this genome: GcvP1 (COG0403), GcvP2 (COG1003), GcvT (COG0404), GcvH (COG0509)
